Organism: Mycobacterium helveticum. Proteins placed by automatic annotation (unreviewed entries).

Member: glycine hydroxymethyltransferase (EC 2.1.2.1). Genes: glyA (FPZ47_14885, A0A557XPY8)
  (6R)-5,10-methylene-5,6,7,8-tetrahydrofolate + glycine + H2O = (6S)-5,6,7,8-tetrahydrofolate + L-serine [RHEA:15481]
Member: methylenetetrahydrofolate dehydrogenase (NADP(+)) (EC 1.5.1.5); methenyltetrahydrofolate cyclohydrolase (EC 3.5.4.9). Genes: folD (FPZ47_26325, A0A557WWW8)
  (6R)-5,10-methylene-5,6,7,8-tetrahydrofolate + NADP(+) = (6R)-5,10-methenyltetrahydrofolate + NADPH [RHEA:22812]
  (6R)-5,10-methenyltetrahydrofolate + H2O = (6R)-10-formyltetrahydrofolate + H(+) [RHEA:23700]

Pathway: tetrahydrofolate interconversion (one-carbon metabolism) in Mycobacterium helveticum.
